Endoderm differentiation
Organism: Rattus norvegicus. WikiPathways WP2853.
This pathway was inferred from Homo sapiens pathway WP2853.gpml (WP2853_r141621) with a 94.0% conversion rate.
Classified as: regulatory pathway

Model depicting endoderm specification based on the literature and highly enriched gene expression profiles via comparison across dozens of independent induced and embryonic pluripotent stem cell lines, following differentiation to multiple lineages (ectoderm, mesoderm, endoderm, embryoid body). The underlying genomic data can be obtained from 
www.synapse.org.

Proteins on this pathway have targeted assays available via the CPTAC Assay Portal.

Interactions:
- Nog -- Bmp7
- Bmp7 leads to Bmpr1a
- Bmpr1a leads to CTNNB1
- CTNNB1 -- Notch1
- CTNNB1 -- Cdc73
- Notch1 -- CTNNB1
- Cdc73 -- Leo1
- Leo1 -- CTNNB1
- Leo1 -- Cdc73
- Leo1 -- Rtf1
- Rtf1 -- Stat4
- Rtf1 -- Paf1
- Rtf1 -- Cdc73
- Rtf1 -- Ctr9
- Stat4 -- Ext1
- Paf1 -- Cdc73
- Paf1 -- Leo1
- Paf1 -- Rtf1
- Ctr9 -- Paf1
- Ctr9 -- Cdc73
- Ctr9 -- Rtf1
- Cer1 -- Wnt8a
- Tgfb1 -- Smad3
- Tgfb1 -- Smad2
- Tgfb1 leads to Smad4
- Tgfb1 leads to Pthlh
- Smad3 -- Notch1
- Smad3 -- Rab38
- Smad3 -- Dab2
- Smad3 inhibits Apc
- Smad3 -- Epb41l5
- Smad3 -- Smad2
- Smad3 -- Smad4
- Smad3 -- CTNNB1
- Smad3 -- Foxh1
- Smad3 -- Bptf
- Rab38 -- Smad2
- Rab38 -- Smad4
- Smad2 -> Nodal (transcription/translation)
- Smad2 -- Dab2
- Smad2 -- Epb41l5
- Smad2 -- Smad4
- Smad2 -- CTNNB1
- Smad2 -- Foxh1
- Smad2 -- Bptf
- Smad2 -> Nanog (transcription/translation)
- Nodal leads to Smad2
- Smad4 inhibits Apc
- Smad4 -- Smad3
- Smad4 -- CTNNB1
- Smad4 -- Stat4
- Smad4 -- Gata6
- Smad4 -- Gata4
- Apc -- Smad2
- Apc -- CTNNB1
- Gata6 -- Nkx2-1
- Gata6 -- Gata4
- Nkx2-1 -- NEWGENE_1310011 (Mixl1)
- Gata4 -- Smad3
- Gata4 -- Smad2
- Gata4 -- Smad4
- Foxh1 -> Nodal (transcription/translation)
- Foxh1 -- Smad4
- Foxh1 -> Bptf (transcription/translation)
- Nanog -> Nodal (transcription/translation)
- Nanog -- Gdf3
- Nanog -> Eomes (transcription/translation)
- Nanog -- Bptf
- Nanog -> Pou5f1 (transcription/translation)
- Nanog -- Cdc73
- Nanog -- Hoxa1
- Pou5f1 -- Lamc1
- Pou5f1 -- CTNNB1
- Pou5f1 -- Bptf
- Pou5f1 -- Paf1
- Pou5f1 -- Sox2
- Pou5f1 -> Nanog (transcription/translation)
- Pou5f1 -- Cdc73
- Pou5f1 -- Leo1
- Pou5f1 -- Otx2
- Sox2 -> NEWGENE_1307313 (Dkk1) (transcription/translation)
- Sox2 -> Notch1 (transcription/translation)
- Sox2 -- CTNNB1
- Sox2 -> Nkx2-1 (transcription/translation)
- Sox2 -- Paf1
- Sox2 -> Nanog (transcription/translation)
- Sox2 -- Pou5f1
- Sox2 -- Cdc73
- Sox2 -- Leo1
- Sox2 -> Pthlh (transcription/translation)
- Sox2 -- Ctr9
- Sox2 -> Onecut1 (transcription/translation)
- Onecut1 -> Foxa2 (transcription/translation)
- Onecut1 -- Nr3c1
- Onecut1 leads to Hnf1b
- Foxa2 -> Sox2 (transcription/translation)
- Foxa2 -> HHEX (transcription/translation)
- Foxa2 -> Siah2 (transcription/translation)
- Otx2 -- NEWGENE_1310011 (Mixl1)
- Otx2 -- Foxa2
- Otx2 -- Lhx1
- Lhx1 -- Foxa2
- Hoxa1 -- Pax9
- Pax9 -- Tbx21
- Sfrp1 -- Wnt8a
- Wnt3 leads to NEWGENE_1307313 (Dkk1) (PMID 18403408)
- MIR653 inhibits MIR653 Targets (Induced in Stem Cells) (Plch1, Wdfy2, Sesn1, Ddah1, Pbx1, Parp8, Hprt1, Tcf4, Acaca, Trerf1)
- MIR653 inhibits MIR653 Targets (Induced in Ectoderm) (Wdfy2, Parp8, Rgs10, Cul4b, Sesn1, SCHIP1, Plch1, Trim30c, Cep250, Pbx1, Slc2a12, Emsy, Atp8b2, Hprt1, Vav3, Tcf4)
- MIR373 inhibits MIR373 Targets (Induced in Stem Cells) (Rarg, Grhl2, Ascc3, Nabp2, Zfp462, Mbtd1, Tox, Trerf1)
- MIR373 inhibits Tox3
- Map2k3 -- Smad3
- Map2k3 -- Smad2
- Map2k3 -- Smad4
- Mir375 inhibits MIR375 Targets (Induced in Stem Cells) (Ubr5, Sox21, C1qbp, Zic3, Trim71, Dnmt3c, Wdhd1, Jarid2, Ctbp2, Mtf2, Zic5, Aebp2, Ncapg2, Zfp281, Grhl2, Tet1)
- Mir375 inhibits MIR375 Targets (Induced in Ectoderm) (Elk4, Dip2a, Pias1, Crtc1, Ahdc1, PBX3, Tmem97 (Nlk), Bcorl1, Zfhx4)
- MIR132 inhibits MIR132 Targets (Induced in Stem Cells) (Sfmbt1, Mbtd1, Lrpprc, Taf4b, Taf5, Foxo1, Foxn3, Wwc1, Aebp2, Sp4, Rarg)
- MIR132 inhibits MIR132 Targets (Induced in Ectoderm) (Btaf1, Zfhx4, Pax3, Zbtb17)
- MIR141 inhibits MIR141 Targets (Induced in Stem Cells) (Cdyl, Nme1, Rfx7, Rarg, Foxn3, Naa15, Mbtd1, Ctbp2, Cebpz, Wwc1, Pbx1, Kdm4a, Sp4, Tcf7l1, Zfp462, Mad2l2, Aebp2, Ascc3, TCEAL2, GLI2)
- Prdm14 -- Wnt8a
- Hoxc11 -- Smad3
- Hoxc11 -- Tbx21
- Cand1 -- Tnrc6c
- Tnrc6c -- Pabpc1
- Gata6 needs Sox7 (dashed line)
- Gata4 needs Sox7 (dashed line)
- Foxa1 -- Dusp4
- Dusp4 -- App
- Elavl1 -- Dusp5
- Ezh2 -- CTNNB1
- Ezh2 -> Onecut1 (transcription/translation)
- Ezh2 -> Dusp2 (transcription/translation)
- Jarid2 -- Gata4
- Jarid2 -> Sox17 (transcription/translation)
- Sox17 inhibits Lef1
- Sox17 inhibits Tcf7

Genes and proteins (144): Stat4, Nanog, Cdyl, Sfmbt1, Ubr5, Sox21, C1qbp, Btaf1, Zic3, Pthlh, Epb41l5, Lamc1, Prdm14, Smad3, Nme1, Rtf1, Rfx7, Tgfb1, Nodal, Rarg, Bptf, Trim71, Sox17, Foxn3, Gata4, Mbtd1, Hnf1b, Naa15, Pax9, Lrpprc, Leo1, Otx2, Ctbp2, Cebpz, Dab2, Wwc1, Dnmt3c, Sfrp1, Gdf3, Wdhd1, Pbx1, Kdm4a, Notch1, Sp4, Hoxa1, Ext1, Paf1, Jarid2, Pabpc1, Eomes, Pou5f1, Onecut1, Tcf7l1, Foxa1, Nkx2-1, CTNNB1, Tcf7, Mixl1, Zfp462, Ctr9, Taf4b, Dusp5, Smad4, Zfhx4, Taf5, Wnt8a, Elavl1, Mad2l2, Cer1, Foxa2, Foxo1, Mtf2, Dkk1, Zic5, Pax3, App, Aebp2, Tnrc6c, Bmpr1a, Tbx21, Smad2, Ncapg2, Cand1, Bmp7, Sox2, Ascc3, Nog, Zbtb17, Dusp4, Cdc73, Zfp281, Lef1, Hoxc11, Grhl2, Hhex, Gata6, Tet1, Gli2, Lhx1, Mir653, Elk4, Dip2a, Pias1, Crtc1, Ahdc1, Pbx3, Nlk, Bcorl1, Plch1, Wdfy2, Parp8, Sesn1, Rgs10, Cul4b, Ddah1, Nabp2, Elp4-ps1, Schip1, Trim30c, Cep250, Phf6, Hprt1, Tcf4, Tox3, Slc2a12, Acaca, Emsy, Tox, Trerf1, Atp8b2, Vav3, Mir375, Mir141, Mir132, Nr3c1, Dusp2, Ezh2, Foxh1, Siah2, Rab38, Apc, Sox7, Map2k3, Wnt3

Diagram labels: Nucleus
Literature for components:
- Dusp2: PMID 23592794
- Foxh1: PMID 21741376
- Siah2: PMID 24823357
- Apc: PMID 20805471
- Sox7: PMID 15542856
- Map2k3: PMID 22960178
References:
- Futaki et al. (2004) Sox7 plays crucial roles in parietal endoderm differentiation in F9 embryonal carcinoma cells through regulating Gata-4 and Gata-6 expression. Mol Cell Biol.. PMID 15542856
- Sui et al. (2012) FGF signaling via MAPK is required early and improves Activin A-induced definitive endoderm formation from human embryonic stem cells. Biochem Biophys Res Commun.. PMID 22960178
- Bourillot et al. (2009) Novel STAT3 target genes exert distinct roles in the inhibition of mesoderm and endoderm differentiation in cooperation with Nanog. Stem Cells. PMID 19544440
- Kim et al. (2011) Chromatin and transcriptional signatures for Nodal signaling during endoderm formation in hESCs Developmental Biology. PMID 21741376
- Putzke et al. (2010) Repression of Wnt signaling by a Fer-type nonreceptor tyrosine kinase. Proc Natl Acad Sci USA. PMID 20805471
- Tsuneyoshi et al. (2012) The SMAD2/3 corepressor SNON maintains pluripotency through selective repression of mesendodermal genes in human ES cells. Genes Dev.. PMID 23154981
- Kang et al. (2014) Siah ubiquitin ligases modulate nodal signaling during zebrafish embryonic development. Molecules and Cells. PMID 24823357
- Chappell et al. (2013) MYC/MAX control ERK signaling and pluripotency by regulation of dual-specificity phosphatases 2 and 7 Genes Dev. PMID 23592794
- Lewis SL et al. (2008) Dkk1 and Wnt3 interact to control head morphogenesis in the mouse. Development. PMID 18403408